Fructose and mannose metabolism in Pseudooctadecabacter jejudonensis CECT 8397
Subsystem of EMBL GEMs Pseudooctadecabacter jejudonensis CECT 8397, a genome-scale metabolic model of Pseudooctadecabacter jejudonensis CECT 8397. It holds 4 reactions and 3 genes.
The model file names no subsystems; reactions are grouped by the subsystem or pathway that their identifiers have in BiGG, VMH, KEGG or MetaCyc, so a group may be only a fragment of its pathway.

reaction | equation | compartment | EC | gene rule | PMID
FBA2: D Fructose 1 phosphate D glyceraldehyde 3 phosphate lyase | D-Fructose 1-phosphate <-> Dihydroxyacetone phosphate + D-Glyceraldehyde | cytosol | 4.1.2.13 | WP_085864683.1 | -
MAN1PT: Mannose 1 phosphate guanylyltransferase | GTP + H+ + D-Mannose 1-phosphate -> GDP-D-mannose + Diphosphate | cytosol | 2.7.7.13 | WP_085864025.1 | -
RMNt: L-rhamnose transport via proton symport | H+ [extracellular space] + L-Rhamnose [extracellular space] -> H+ [cytosol] + L-Rhamnose [cytosol] | several | - | - | -
SBTD_D2: D sorbitol dehydrogenase  D fructose producing | NAD+ + D-Sorbitol -> D-Fructose + H+ + NADH | cytosol | 1.1.1.15 | WP_085865422.1 | -

Genes: WP_085864683.1, WP_085864025.1, WP_085865422.1